Pathway: Lysine biosynthesis - Streptococcus lactarius
KEGG pathway slat00300
Organism: Streptococcus lactarius (Prokaryotes > Bacteria > Bacilli > Streptococcus)
Genes are placed on KEGG's reference pathway by orthology. The organism may not use every step.
Class: Metabolism > Amino acid metabolism

## Lysine biosynthesis, acetyl-DAP pathway, aspartate => lysine (module M00525, partly present)
1) L-Aspartate => 4-Phospho-L-aspartate. ATP + L-Aspartate <=> ADP + 4-Phospho-L-aspartate (R00480, EC 2.7.2.4). Catalysed by aspartate kinase: J4854_02280.
2) 4-Phospho-L-aspartate => L-Aspartate 4-semialdehyde. L-Aspartate 4-semialdehyde + Orthophosphate + NADP+ <=> 4-Phospho-L-aspartate + NADPH + H+ (R02291, EC 1.2.1.11). Catalysed by aspartate-semialdehyde dehydrogenase: J4854_06020.
3) L-Aspartate 4-semialdehyde => (2S,4S)-4-Hydroxy-2,3,4,5-tetrahydrodipicolinate. L-Aspartate 4-semialdehyde + Pyruvate <=> (2S,4S)-4-Hydroxy-2,3,4,5-tetrahydrodipicolinate + H2O (R10147, EC 4.3.3.7). Catalysed by 4-hydroxy-tetrahydrodipicolinate synthase: dapA (J4854_06015).
4) (2S,4S)-4-Hydroxy-2,3,4,5-tetrahydrodipicolinate => 2,3,4,5-Tetrahydrodipicolinate. 2,3,4,5-Tetrahydrodipicolinate + NAD+ + H2O <=> (2S,4S)-4-Hydroxy-2,3,4,5-tetrahydrodipicolinate + NADH + H+ (R04198, EC 1.17.1.8). Catalysed by 4-hydroxy-tetrahydrodipicolinate reductase: J4854_06120. Alternatively: 2,3,4,5-Tetrahydrodipicolinate + NADP+ + H2O <=> (2S,4S)-4-Hydroxy-2,3,4,5-tetrahydrodipicolinate + NADPH + H+ (R04199, EC 1.17.1.8). Catalysed by 4-hydroxy-tetrahydrodipicolinate reductase: J4854_06120.
5) 2,3,4,5-Tetrahydrodipicolinate => N-Acetyl-L-2-amino-6-oxopimelate. Reaction R04364. No gene is listed for this step.
6) N-Acetyl-L-2-amino-6-oxopimelate => N6-Acetyl-LL-2,6-diaminoheptanedioate. N6-Acetyl-LL-2,6-diaminoheptanedioate + 2-Oxoglutarate <=> N-Acetyl-L-2-amino-6-oxopimelate + L-Glutamate (R04467, EC 2.6.1.-). Catalysed by aminotransferase: J4854_00270.
7) N6-Acetyl-LL-2,6-diaminoheptanedioate <=> LL-2,6-Diaminoheptanedioate. N6-Acetyl-LL-2,6-diaminoheptanedioate + H2O <=> Acetate + LL-2,6-Diaminoheptanedioate (R02733, EC 3.5.1.47). Catalysed by N-acetyldiaminopimelate deacetylase: J4854_09620.
8) LL-2,6-Diaminoheptanedioate <=> meso-2,6-Diaminoheptanedioate. Reaction R02735. No gene is listed for this step.
9) meso-2,6-Diaminoheptanedioate => L-Lysine. meso-2,6-Diaminoheptanedioate <=> L-Lysine + CO2 (R00451, EC 4.1.1.20). Catalysed by diaminopimelate decarboxylase: J4854_08135.

## Lysine biosynthesis, succinyl-DAP pathway, aspartate => lysine (module M00016, partly present)
1) L-Aspartate => 4-Phospho-L-aspartate. Reaction R00480 (J4854_02280), as in step 1 of module M00525.
2) 4-Phospho-L-aspartate => L-Aspartate 4-semialdehyde. Reaction R02291 (J4854_06020), as in step 2 of module M00525.
3) L-Aspartate 4-semialdehyde => (2S,4S)-4-Hydroxy-2,3,4,5-tetrahydrodipicolinate. Reaction R10147 (dapA), as in step 3 of module M00525.
4) (2S,4S)-4-Hydroxy-2,3,4,5-tetrahydrodipicolinate => 2,3,4,5-Tetrahydrodipicolinate. Reaction R04198 (J4854_06120), as in step 4 of module M00525. Alternatively: Reaction R04199 (J4854_06120), as in step 4 of module M00525.
5) 2,3,4,5-Tetrahydrodipicolinate => N-Succinyl-2-L-amino-6-oxoheptanedioate. Succinyl-CoA + 2,3,4,5-Tetrahydrodipicolinate + H2O <=> CoA + N-Succinyl-2-L-amino-6-oxoheptanedioate (R04365, EC 2.3.1.117). Catalysed by 2,3,4,5-tetrahydropyridine-2,6-dicarboxylate N-succinyltransferase: dapD (J4854_09625).
6) N-Succinyl-2-L-amino-6-oxoheptanedioate <=> N-Succinyl-LL-2,6-diaminoheptanedioate. Reaction R04475. No gene is listed for this step.
7) N-Succinyl-LL-2,6-diaminoheptanedioate => LL-2,6-Diaminoheptanedioate. N-Succinyl-LL-2,6-diaminoheptanedioate + H2O <=> Succinate + LL-2,6-Diaminoheptanedioate (R02734, EC 3.5.1.18). Catalysed by succinyl-diaminopimelate desuccinylase: J4854_08365.
8) LL-2,6-Diaminoheptanedioate <=> meso-2,6-Diaminoheptanedioate. Reaction R02735. No gene is listed for this step.
9) meso-2,6-Diaminoheptanedioate => L-Lysine. Reaction R00451 (J4854_08135), as in step 9 of module M00525.

## Further reactions
- UDP-N-acetylmuramoyl-L-alanyl-gamma-D-glutamyl-meso-2,6-diaminopimelate => UDP-N-acetylmuramoyl-L-alanyl-D-glutamyl-6-carboxy-L-lysyl-D-alanyl-D-alanine. ATP + UDP-N-acetylmuramoyl-L-alanyl-gamma-D-glutamyl-meso-2,6-diaminopimelate + D-Alanyl-D-alanine <=> ADP + Orthophosphate + UDP-N-acetylmuramoyl-L-alanyl-D-glutamyl-6-carboxy-L-lysyl-D-alanyl-D-alanine (R04617, EC 6.3.2.10). Catalysed by UDP-N-acetylmuramoyl-tripeptide--D-alanyl-D-alanine ligase: J4854_03595.
- L-Homoserine <=> L-Aspartate 4-semialdehyde. L-Homoserine + NAD+ <=> L-Aspartate 4-semialdehyde + NADH + H+ (R01773, EC 1.1.1.3). Catalysed by homoserine dehydrogenase: J4854_06740.
- L-Homoserine <=> L-Aspartate 4-semialdehyde. L-Homoserine + NADP+ <=> L-Aspartate 4-semialdehyde + NADPH + H+ (R01775, EC 1.1.1.3). Catalysed by homoserine dehydrogenase: J4854_06740.
